ADP-L-glycero-beta-D-manno-heptose biosynthesis in Cerasicoccus arenae

Class: Nucleotide-sugar biosynthesis. Proteins placed by automatic annotation (unreviewed entries).

Sub-pathway: ADP-L-glycero-beta-D-manno-heptose from D-glycero-beta-D-manno-heptose 7-phosphate
Step 4 of 4: ADP-glyceromanno-heptose 6-epimerase (EC 5.1.3.20). Genes: rfaD (GCM10007047_22240, A0A8J3DB65)
  ADP-D-glycero-beta-D-manno-heptose = ADP-L-glycero-beta-D-manno-heptose [RHEA:17577]
